MapMan bin: Carbohydrate metabolism > oxidative pentose phosphate pathway > oxidative phase
Species: Chondrus crispus
Database: MapMan bin assignment (Mercator4 X4, Ensembl Plants 39)
Identifier: 3.10.1
Parent bin: Carbohydrate metabolism > oxidative pentose phosphate pathway
Child terms with annotated genes: Carbohydrate metabolism > oxidative pentose phosphate pathway > oxidative phase > glucose-6-phosphate dehydrogenase (2); Carbohydrate metabolism > oxidative pentose phosphate pathway > oxidative phase > 6-phosphogluconolactonase (1); Carbohydrate metabolism > oxidative pentose phosphate pathway > oxidative phase > 6-phosphogluconate dehydrogenase (1)

Carbohydrate metabolism > oxidative pentose phosphate pathway > oxidative phase > glucose-6-phosphate dehydrogenase (2):
- CHC_T00005901001 (hypothetical protein)
- CHC_T00010152001 (glucose 6 phosphate 1 dehydrogenase)

Carbohydrate metabolism > oxidative pentose phosphate pathway > oxidative phase > 6-phosphogluconolactonase (1):
- CHC_T00000675001 (hypothetical protein)

Carbohydrate metabolism > oxidative pentose phosphate pathway > oxidative phase > 6-phosphogluconate dehydrogenase (1):
- CHC_T00008523001 (6-phosphogluconate dehydrogenase, decarboxylating)
